Organism: Chitinophaga lutea. Proteins placed by automatic annotation (unreviewed entries).

Sub-pathway: L-leucine from 3-methyl-2-oxobutanoate
Step 1 of 4: 2-isopropylmalate synthase (EC 2.3.3.13). Genes: leuA (EGT74_01595, A0A3N4Q884)
  3-methyl-2-oxobutanoate + acetyl-CoA + H2O = (2S)-2-isopropylmalate + CoA + H(+) [RHEA:21524]
Step 2 of 4: 3-isopropylmalate dehydratase (EC 4.2.1.33). Genes: leuD (EGT74_02470, A0A3N4PYD7), leuD (EGT74_01605, A0A3N4PZE6), leuC (EGT74_01610, A0A3N4Q8E3), leuC (EGT74_02465, A0A3N4QL53)
  (2R,3S)-3-isopropylmalate = (2S)-2-isopropylmalate [RHEA:32287]
Step 3 of 4: 3-isopropylmalate dehydrogenase (EC 1.1.1.85). Genes: leuB (EGT74_01600, A0A3N4PWK7), leuB (EGT74_02480, A0A3N4Q8S4)
  (2R,3S)-3-isopropylmalate + NAD(+) = 4-methyl-2-oxopentanoate + CO2 + NADH [RHEA:32271]
Step 4 of 4: branched-chain-amino-acid transaminase (EC 2.6.1.42). Genes: ilvE (EGT74_20775, A0A3N4PWG7)
  L-leucine + 2-oxoglutarate = 4-methyl-2-oxopentanoate + L-glutamate [RHEA:18321]
  L-valine + 2-oxoglutarate = 3-methyl-2-oxobutanoate + L-glutamate [RHEA:24813]
  L-isoleucine + 2-oxoglutarate = (S)-3-methyl-2-oxopentanoate + L-glutamate [RHEA:24801]
Step 4 of 4: branched-chain-amino-acid transaminase (EC 2.6.1.42). Genes: EGT74_22105 (A0A3N4PMV8)
  L-valine + 2-oxoglutarate = 3-methyl-2-oxobutanoate + L-glutamate [RHEA:24813]
  L-isoleucine + 2-oxoglutarate = (S)-3-methyl-2-oxopentanoate + L-glutamate [RHEA:24801]
  L-leucine + 2-oxoglutarate = 4-methyl-2-oxopentanoate + L-glutamate [RHEA:18321]

Pathway: L-leucine biosynthesis (amino-acid biosynthesis) in Chitinophaga lutea.
